# Homologous recombination - Dolichospermum heterosporum
KEGG pathway dht03440
Organism: Dolichospermum heterosporum (Prokaryotes > Bacteria > Cyanobacteriota > Dolichospermum)
Projected from a reference pathway through KEGG orthologs, so not all of it need apply to this organism.
Only part of this genome's gene assignments is listed here.
Class: Genetic Information Processing > Replication and repair

Genes
ruvC (NG743_26225): crossover junction endodeoxyribonuclease RuvC [K01159; EC 3.1.21.10]
dnaB (NG743_14795): replicative DNA helicase [K02314; EC 5.6.2.3]
dnaG (NG743_06410): DNA primase [K02316; EC 2.7.7.101]
polA (NG743_00255): DNA polymerase I [K02335; EC 2.7.7.7]
dnaN (NG743_20600): DNA polymerase III subunit beta [K02338; EC 2.7.7.7]
holA (NG743_16670): DNA polymerase III subunit delta [K02340; EC 2.7.7.7]
holA (NG743_20295): DNA polymerase III subunit delta [K02340; EC 2.7.7.7]
dnaX (NG743_18890): DNA polymerase III subunit gamma/tau [K02343; EC 2.7.7.7]
sbcC (NG743_24680): DNA repair protein SbcC/Rad50 [K03546]
ruvA (NG743_05700): Holliday junction branch migration protein RuvA [K03550]
ruvB (NG743_10965): holliday junction DNA helicase RuvB [K03551; EC 5.6.2.4]
recA (NG743_19385): recombination protein RecA [K03553]
recO (NG743_23150): DNA repair protein RecO (recombination protein O) [K03584]
recF (NG743_14965): DNA replication and repair protein RecF [K03629]
recN (NG743_12780): DNA repair protein RecN (Recombination protein N) [K03631]
NG743_10905: ATP-dependent helicase [K03657; EC 5.6.2.4]
pcrA (NG743_13465): DNA helicase PcrA [K03657; EC 5.6.2.4]
priA (NG743_18740): primosomal protein N' (replication factor Y) (superfamily II helicase) [K04066; EC 5.6.2.4]
recR (NG743_07500): recombination protein RecR [K06187]
recJ (NG743_15765): single-stranded-DNA-specific exonuclease [K07462; EC 3.1.-.-]
recJ (NG743_21900): single-stranded-DNA-specific exonuclease [K07462; EC 3.1.-.-]
